caffeoylglucarate biosynthesis

Organism: Daucus carota subsp. Sativus
Source: CarrotCyc enzyme list, placed on PMN pathways by enzyme name (computationally predicted pathway/genome database)

Identifier: PWY-6673
Pathway class: Phenylpropanoid Derivative Biosynthesis
Linked pathways: trans-caffeate -> phenylpropanoid biosynthesis, initial reactions
Evidence in the reference record: computational

Summary (from the reference record of this pathway):
In Solanum lycopersicum cotyledons, the major intermediates of phenylpropanoid metabolism are chlorogenic acid and 2-O-caffeoylglucarate. In quantitative analysis these two compounds appear to be in a precursor-product relation. Protein extracts of tomato cotyledons were able to catalyze the formation of caffeoylglucaric acid when chlorogenic acid was supplied as the acyl donor [PMID 16665274]. Glucaric acid is the oxidation product of glucose and 2-O-caffeoylglucarate is the acylated product. The biosynthesis of the hydrocinnamic acid esters has for long been thought be similar to the caffeic acid ester, the chlorogenic acid. Alternate routes of enzymic synthesis are being pursued such as the possibility of chlorogenic acid acting as an acyl donor molecule for caffeoyltransferases [PMID 16667263]. Leaves of Solanum lycopersicum plants accumulate caffeate esters with quinate, glucarate and galactarate. These esters are formed by the action of three enzymes; caffeate CoA ligase, caffeoyl-CoA quinate caffeoyltransferase and chlorogenate-glucarate caffeoyltransferase as shown in the above pathway [PMID 20880851].

Steps:
1. trans-caffeate + coenzyme A + ATP => (E)-caffeoyl-CoA + AMP + diphosphate (EC 6.2.1.12; RXN-1126)
   no enzyme is linked to this step in the database
2. (E)-caffeoyl-CoA + L-quinate <=> chlorogenate + coenzyme A (EC 2.3.1; RXN-2622)
   no enzyme is linked to this step in the database
3. D-glucarate + chlorogenate => 2-O-caffeoylglucarate + L-quinate (EC 2.3.1.98; 2.3.1.98-RXN)
   enzyme: chlorogenic acid:glucaric acid O-caffeoyltransferase, encoded by DCAR_023224, DCAR_031383, DCAR_031384, DCAR_003362, DCAR_030527, DCAR_029174, DCAR_003364, DCAR_023225, DCAR_010981, DCAR_011571, DCAR_030526, DCAR_029172, DCAR_022141, DCAR_023223

Genes (14): DCAR_023224, DCAR_031383, DCAR_031384, DCAR_003362, DCAR_030527, DCAR_029174, DCAR_003364, DCAR_023225, DCAR_010981, DCAR_011571, DCAR_030526, DCAR_029172, DCAR_022141, DCAR_023223
